Nitrogen metabolism in unclassified Prevotella (metagenomic species pangenome msp_1983)
Subsystem of Gut microbiome atlas model msp_1983, a genome-scale metabolic model of unclassified Prevotella (metagenomic species pangenome msp_1983). It holds 3 reactions.
The model file names no subsystems; reactions are grouped by the subsystem or pathway that their identifiers have in BiGG, VMH, KEGG or MetaCyc, so a group may be only a fragment of its pathway.

- H+ + H2CO3 <=> H2O + CO2 in the cytosol. Carbonic acid hydro-lyase (EC 4.2.1.1), no gene assigned.
- ADP + Carbamoylphosphate => ATP + H+ + Carbamate in the cytosol. ATP:carbamate phosphotransferase (EC 2.7.2.2), no gene assigned.
- O2 + FMNH2 + Ethylnitronate => H2O + FMN + Acetaldehyde + Nitrite in the cytosol. ethylnitronate:oxygen 2-oxidoreductase (nitrite-forming) (EC 1.13.12.16), no gene assigned.